Organism: Ipomoea triloba

Inferred computationally, by protein orthology, from the curated rice pathway; names of forms and residue numbers follow that pathway's proteins.

Steps in order:

(1) Xylose isomerase
Reaction: D-xylose -> D-xylulose
Location: cytosol
Enzyme or catalyst: LOC115999814, xylose isomerase activity (EC 5.3.1.5)
Where:
  D-xylose = aldehydo-D-xylose
Next: step 2

(2) Xylulokinase
Reaction: ATP + D-xylulose -> ADP + D-xylulose 5-phosphate + H+
Location: cytosol
Enzyme or catalyst: xylulokinase, D-xylulokinase activity (EC 2.7.1.17)
Where:
  xylulokinase = any of Homologues of FGGY family of carbohydrate kinases (LOC_OS07G44660), Homologues of phosphotransferase (LOC_Os12g43664)
  Homologues of FGGY family of carbohydrate kinases (LOC_OS07G44660) = any of LOC116022192, LOC116022184
  Homologues of phosphotransferase (LOC_Os12g43664) = any of LOC116022192, LOC116022184

Genes (3): LOC115999814, LOC116022184, LOC116022192

These steps make up the pathway: Xylose degradation
Plant Reactome R-ITR-1119451

Part of: Carbohydrate metabolism